(R,R)-butane-2,3-diol biosynthesis in Bifidobacterium avesanii

Class: Polyol metabolism. Proteins placed by automatic annotation (unreviewed entries).

Sub-pathway: (R,R)-butane-2,3-diol from pyruvate
Step 2 of 3: acetolactate decarboxylase (EC 4.1.1.5). Genes: budA (GFD22_08860, A0A7K3TLC2)
  (2S)-2-acetolactate + H(+) = (R)-acetoin + CO2 [RHEA:21580]
